One subsystem of Oleispira_sp__MAG_02__testmultiplegenomes_RAST_fbamodel_SEED_model (TheMEMOLab/SalmonMicrobialGenomeAtlas_SMGA), a genome-scale metabolic model of Oleispira sp.: 6 reactions and 3 genes.
The model file names no subsystems; reactions are grouped by the subsystem or pathway that their identifiers have in BiGG, VMH, KEGG or MetaCyc, so a group may be only a fragment of its pathway.

- NADH + H+ + 2 NO -> H2O + NAD + Nitrous oxide in the cytosol_0. nitrous oxide NAD plus oxidoreductase (EC 1.7.1.14), encoded by Oleispira_sp._MAG_02__testmultiplegenomes.RAST.CDS.11.
- 2 H+ + Carbamate -> CO2 + NH3 in the cytosol_0. carbamate hydro-lyase (EC 3.5.1.110, 4.2.1.104), encoded by unknown gene.
- H2O + NO + Oxidized azurin <-> 2 H+ + Nitrite + Reduced azurin in the cytosol_0. nitric oxide oxidized azurin oxidoreductase (EC 1.7.2.1), encoded by Oleispira_sp._MAG_02__testmultiplegenomes.RAST.CDS.996.
- 3 NADH + 5 H+ + Nitrite -> 2 H2O + 3 NAD + NH3 in the cytosol_0. ammonium-hydroxide:NADP+ oxidoreductase (EC 1.6.6.-, 1.7.1.15, 1.7.1.4), encoded by Oleispira_sp._MAG_02__testmultiplegenomes.RAST.CDS.526.
- H2O + Cytochrome c3+ + NO <-> 2 H+ + Nitrite + Cytochrome c2+ in the cytosol_0. nitric oxide ferricytochrome c oxidoreductase (EC 1.7.2.1), encoded by Oleispira_sp._MAG_02__testmultiplegenomes.RAST.CDS.996.
- H2O + CO2 -> H2CO3 + H+ in the cytosol_0. carbonate hydro lyase carbon dioxide forming (EC 4.2.1.1), encoded by unknown gene.

Genes: Oleispira_sp._MAG_02__testmultiplegenomes.RAST.CDS.11, Oleispira_sp._MAG_02__testmultiplegenomes.RAST.CDS.526, Oleispira_sp._MAG_02__testmultiplegenomes.RAST.CDS.996

Subsystem: Nitrogen metabolism